Carbohydrate-active enzymes of one genome, by CAZy family (locus or protein name [GenBank protein]).
Glycoside Hydrolases (GH) in 50 proteins; GlycosylTransferases (GT) in 41 proteins; Polysaccharide Lyases (PL) in 18 proteins; Carbohydrate Esterases (CE) in 7 proteins; Carbohydrate-Binding Modules (CBM) in 11 proteins

GH1
  JRZ89_18070 [QVH62687.1]
  JRZ89_18110 [QVH62695.1]
  JRZ89_12950 (AscB) [QVH61816.1]
  JRZ89_18075 [QVH62688.1]
  JRZ89_01965 [QVH63776.1]
GH2
  JRZ89_07515 [QVH64742.1]
GH3
  JRZ89_08905 (BglX) [QVH64986.1]
  JRZ89_09135 [QVH65024.1]
  JRZ89_13275 (NagZ) [QVH61874.1]
GH5
  JRZ89_04490 [QVH64217.1]
GH5+CBM5
  JRZ89_13800 [QVH61968.1]
GH8
  JRZ89_21365 [QVH63277.1]
GH19
  JRZ89_20220 [QVH63082.1]
  JRZ89_14815 [QVH65615.1]
GH23
  JRZ89_19080 (SltY) [QVH62874.1]
  JRZ89_05065 (MltC) [QVH64310.1]
  JRZ89_16445 (MltF) [QVH62420.1]
  JRZ89_16005 [QVH62345.1]
GH23+CBM50+CBM50
  JRZ89_16880 (MltD) [QVH62490.1]
GH24
  JRZ89_15955 [QVH62336.1]
GH28
  JRZ89_20800 [QVH63187.1]
  JRZ89_20805 [QVH63188.1]
  JRZ89_06005 [QVH64481.1]
GH31
  JRZ89_13245 [QVH61868.1]
GH32
  JRZ89_11165 [QVH65400.1]
  JRZ89_01815 [QVH63746.1]
GH33
  JRZ89_18500 [QVH62767.1]
GH36
  JRZ89_07950 [QVH64817.1]
GH42
  JRZ89_15395 [QVH62239.1]
GH43+CBM91
  JRZ89_03720 [QVH64080.1]
GH53
  JRZ89_15400 [QVH62240.1]
GH73
  JRZ89_13650 (FlgJ) [QVH61941.1]
GH77
  JRZ89_20410 (MalQ) [QVH63118.1]
GH91
  JRZ89_11155 [QVH65398.1]
GH102
  JRZ89_05185 (MltA) [QVH64331.1]
GH103
  JRZ89_03805 (MltB) [QVH64096.1]
  JRZ89_11865 [QVH61631.1]
GH104
  JRZ89_13815 [QVH61971.1]
GH105
  JRZ89_18425 [QVH62752.1]
  JRZ89_17720 [QVH62624.1]
GH186
  JRZ89_13440 [QVH65594.1]
GHnc
  JRZ89_04815 [QVH64268.1]
  JRZ89_04780 [QVH65473.1]
  JRZ89_14045 [QVH62006.1]
  JRZ89_07410 [QVH64724.1]
  JRZ89_13325 (MltG) [QVH61884.1]
GT1
  JRZ89_14350 [QVH62051.1]
  JRZ89_04165 [QVH64158.1]
GT2
  JRZ89_06935 [QVH64644.1]
  JRZ89_21970 [QVH63381.1]
  JRZ89_02685 [QVH63899.1]
  JRZ89_08675 [QVH64944.1]
  JRZ89_06930 [QVH64643.1]
  JRZ89_06925 [QVH64642.1]
  JRZ89_06895 [QVH64636.1]
  JRZ89_13435 (MdoH) [QVH61904.1]
  JRZ89_21385 (BcsA) [QVH63281.1]
  JRZ89_22105 (ArnC) [QVH65712.1]
  JRZ89_00765 [QVH63564.1]
GT4
  JRZ89_00790 [QVH63568.1]
  JRZ89_02690 [QVH65444.1]
  JRZ89_02695 [QVH63900.1]
  JRZ89_19310 [QVH62919.1]
  JRZ89_00775 [QVH63565.1]
GT5
  JRZ89_20445 (GlgA) [QVH63125.1]
GT9
  JRZ89_00780 [QVH63566.1]
  JRZ89_00795 (RfaQ) [QVH63569.1]
  JRZ89_00800 (RfaC) [QVH63570.1]
  JRZ89_00805 (RfaF) [QVH63571.1]
GT19
  JRZ89_05345 (LpxB) [QVH64363.1]
GT26
  JRZ89_20730 (RffM) [QVH63174.1]
GT28
  JRZ89_18680 (MurG) [QVH62798.1]
GT30
  JRZ89_00770 (WaaA) [QVH65417.1]
GT35
  JRZ89_20415 (MalP) [QVH63119.1]
  JRZ89_20440 (GlgP) [QVH63124.1]
GT41
  JRZ89_13545 [QVH61921.1]
GT51
  JRZ89_01630 (MtgA) [QVH63712.1]
  JRZ89_20330 (MrcA) [QVH63102.1]
  JRZ89_16725 (MrcB) [QVH62463.1]
GT56
  JRZ89_20740 [QVH63176.1]
GT81
  JRZ89_10875 [QVH65346.1]
GT83
  JRZ89_22120 (ArnT) [QVH63410.1]
GT84+GH189+GH94
  JRZ89_07965 [QVH64820.1]
GT119
  JRZ89_06350 (MrdB) [QVH64545.1]
  JRZ89_18685 (FtsW) [QVH62799.1]
GT120
  JRZ89_20735 (WzyE) [QVH63175.1]
GT121
  JRZ89_00785 [QVH63567.1]
PL1
  JRZ89_20250 [QVH63088.1]
  JRZ89_16400 [QVH62412.1]
  JRZ89_16405 [QVH62413.1]
  JRZ89_02940 [QVH63944.1]
  JRZ89_15920 (fragment) [QVH65628.1]
  JRZ89_20245 [QVH63087.1]
  JRZ89_20255 [QVH63089.1]
PL2
  JRZ89_11425 [QVH61561.1]
PL3
  JRZ89_15435 [QVH62244.1]
  JRZ89_11210 [QVH61525.1]
PL4
  JRZ89_04405 [QVH64203.1]
  JRZ89_10770 [QVH65326.1]
PL9
  JRZ89_13805 [QVH61969.1]
  JRZ89_09945 [QVH65169.1]
  JRZ89_21910 [QVH63371.1]
PL22
  JRZ89_11540 [QVH61582.1]
PL26
  JRZ89_08050 [QVH64835.1]
PL38
  JRZ89_01635 [QVH63713.1]
CE2
  JRZ89_12885 [QVH61808.1]
CE4
  JRZ89_17450 (PuuE) [QVH62580.1]
CE8
  JRZ89_16415 [QVH62415.1]
  JRZ89_09050 [QVH65013.1]
CE9
  JRZ89_06490 (NagA) [QVH64565.1]
CE11
  JRZ89_18655 (LpxC) [QVH62793.1]
CE12
  JRZ89_16410 [QVH62414.1]
CBM48+GH13
  JRZ89_20455 (GlgX) [QVH63127.1]
  JRZ89_20460 (GlgB) [QVH63128.1]
CBM50
  JRZ89_17625 (NlpD) [QVH65657.1]
  JRZ89_10290 (MepM) [QVH65235.1]
CBM50+CBM50
  JRZ89_19250 (AmiB) [QVH62908.1]
CBM63
  JRZ89_04485 [QVH64216.1]
  JRZ89_10910 [QVH65548.1]
CBM108
  JRZ89_08930 [QVH64991.1]

This is Dickeya dianthicola 16LI04.